Cationic antimicrobial peptide (CAMP) resistance - Marinobacterium sediminicola
KEGG pathway msec01503
Organism: Marinobacterium sediminicola (Prokaryotes > Bacteria > other Gammaproteobacteria > Marinobacterium)
Projected from a reference pathway through KEGG orthologs, so not all of it need apply to this organism.
Class: Human Diseases > Drug resistance: antimicrobial

Interactions and regulation (reference wiring, genes placed by orthology)
C18G peptide activates LN244_15750 [phoQ].
LN244_15750 [phoQ] activates LN244_15755 [phoP].
LN244_15935 [cpxR] induces expression of LN244_03450 [amiABC], LN244_03650 [degP], LN244_00420 [dsbA] and LN244_06775 [PPIA].
LN244_06010 [acrA]/LN244_06265 [acrA]/LN244_06825 [acrA] binds LN244_06015 [acrB]/LN244_06260 [acrB]/LN244_06820 [acrB].
The complex of LN244_06010 [acrA]/LN244_06265 [acrA]/LN244_06825 [acrA] + LN244_06015 [acrB]/LN244_06260 [acrB]/LN244_06820 [acrB] binds LN244_06815 [tolC]/LN244_11300 [tolC].
lpxA activates KDO2-lipid A.

Genes
LN244_15750: ATP-binding protein [K07637; EC 2.7.13.3]
LN244_15755: response regulator transcription factor [K07660]
LN244_10780: phosphoethanolamine--lipid A transferase [K03760; EC 2.7.8.43]
LN244_15935: response regulator transcription factor [K07662]
LN244_03450: N-acetylmuramoyl-L-alanine amidase [K01448; EC 3.5.1.28]
LN244_03650: DegQ family serine endoprotease [K04771; EC 3.4.21.107]
LN244_00420: thiol:disulfide interchange protein DsbA/DsbL [K03673; EC 1.8.4.15]
LN244_06775: peptidyl-prolyl cis-trans isomerase [K03767; EC 5.2.1.8]
LN244_06010: efflux RND transporter periplasmic adaptor subunit [K03585]
LN244_06265: efflux RND transporter periplasmic adaptor subunit [K03585]
LN244_06825: efflux RND transporter periplasmic adaptor subunit [K03585]
LN244_06015: efflux RND transporter permease subunit [K18138]
LN244_06260: efflux RND transporter permease subunit [K18138]
LN244_06820: efflux RND transporter permease subunit [K18138]
LN244_06815: TolC family outer membrane protein [K12340]
LN244_11300: TolC family outer membrane protein [K12340]
lpxA (LN244_02410): acyl-ACP--UDP-N-acetylglucosamine O-acyltransferase [K00677; EC 2.3.1.129]
